Ubiquinone biosynthesis in Nitrosomonas marina

Class: Cofactor biosynthesis. Proteins placed by automatic annotation (unreviewed entries).

Member: chorismate lyase (EC 4.1.3.40). Genes: ubiC (SAMN05216326_10661, A0A1I0A6W7)
  chorismate = 4-hydroxybenzoate + pyruvate [RHEA:16505]
Member: 4-hydroxybenzoate polyprenyltransferase (EC 2.5.1.39). Genes: ubiA (SAMN05216326_10662, A0A1I0A6L7)
  all-trans-octaprenyl diphosphate + 4-hydroxybenzoate = 4-hydroxy-3-(all-trans-octaprenyl)benzoate + diphosphate [RHEA:27782]
Member: 2-methoxy-6-polyprenyl-1,4-benzoquinol methylase (EC 2.1.1.201); demethylmenaquinone methyltransferase (EC 2.1.1.163). Genes: ubiE (SAMN05216326_10179, A0A1H9Y5E6)
  a 2-methoxy-6-(all-trans-polyprenyl)benzene-1,4-diol + S-adenosyl-L-methionine = a 5-methoxy-2-methyl-3-(all-trans-polyprenyl)benzene-1,4-diol + S-adenosyl-L-homocysteine + H(+) [RHEA:28286]
  a 2-demethylmenaquinol + S-adenosyl-L-methionine = a menaquinol + S-adenosyl-L-homocysteine + H(+) [RHEA:42640]
Member: 4-hydroxy-3-polyprenylbenzoate decarboxylase (EC 4.1.1.98). Genes: ubiD (SAMN05216326_10663, A0A1I0A7X1)
  a 4-hydroxy-3-(all-trans-polyprenyl)benzoate + H(+) = a 2-(all-trans-polyprenyl)phenol + CO2 [RHEA:41680]
Member: 3-demethylubiquinol 3-O-methyltransferase (EC 2.1.1.64); 2-polyprenyl-6-hydroxyphenol methylase (EC 2.1.1.222). Genes: ubiG (SAMN05216326_12061, A0A1I0DJW2)
  a 3-demethylubiquinol + S-adenosyl-L-methionine = a ubiquinol + S-adenosyl-L-homocysteine + H(+) [RHEA:44380]
  a 3-(all-trans-polyprenyl)benzene-1,2-diol + S-adenosyl-L-methionine = a 2-methoxy-6-(all-trans-polyprenyl)phenol + S-adenosyl-L-homocysteine + H(+) [RHEA:31411]
Member: 3-demethoxyubiquinol 3-hydroxylase (EC 1.14.99.60). Genes: coq7 (SAMN05216326_10488, A0A1H9ZJ53)
  a 5-methoxy-2-methyl-3-(all-trans-polyprenyl)benzene-1,4-diol + AH2 + O2 = a 3-demethylubiquinol + A + H2O [RHEA:50908]
Other members. Genes: ubiJ (SAMN05216326_102176, A0A1H9YUC6), SAMN05216326_11335 (A0A1I0C6R0), SAMN05216326_11563 (A0A1I0CMG6), ubiK (SAMN05216326_13817, A0A1I0FJK9), SAMN05216326_1781 (A0A1I0GI59)
